MapMan bin: External stimuli response > light > UV-A/blue light > zeitlupe-mediated photoperception > substrate adaptor of SCF E3 ubiquitin ligase complex (ADO)
Species: Sequoiadendron giganteum
Database: MapMan bin assignment (PLAZA 5.0)
Identifier: 26.1.2.3.1
Parent bin: External stimuli response > light > UV-A/blue light > zeitlupe-mediated photoperception

Genes assigned to this bin (1):
- SEGI_07742
